Protein modification > cysteine disulfide formation > endoplasmic reticulum > protein disulfide isomerase (PDI-A)
Physcomitrium patens, MapMan bin assignment (PLAZA 5.0)

Identifier: 18.12.1.5
Parent bin: Protein modification > cysteine disulfide formation > endoplasmic reticulum

Genes assigned to this bin (3):
- LOC112281717 (protein disulfide-isomerase like 2-1)
- LOC112281774 (protein disulfide isomerase-like 2-3)
- LOC112283463 (protein disulfide-isomerase 5-1)
